PGM3: predicted functional interactions
Reactome functional interaction network. Organism: Homo sapiens.

- PGM3 has a predicted functional interaction (classifier score) with PGM1 (0.90), PGM5 (0.90), UAP1 (0.93).